Spermidine biosynthesis in Hymenobacter lapidiphilus

Class: Amine and polyamine biosynthesis. Proteins placed by automatic annotation (unreviewed entries).

Sub-pathway: spermidine from putrescine
Step 1 of 1: spermidine synthase (EC 2.5.1.16). Genes: speE (HW554_12305, A0A7Y7PQI2)
  S-adenosyl 3-(methylsulfanyl)propylamine + putrescine = S-methyl-5'-thioadenosine + spermidine + H(+) [RHEA:12721]
